Organism: Vaccinium macrocarpon
Source: MapMan bin assignment (PLAZA 5.0)

Component E1 heterodimer (5):
vmacro01206, vmacro16297, vmacro16738, vmacro19155, vmacro22663

Component E2 (2):
vmacro07212, vmacro19539

Dihydrolipoamide component E3 (2):
vmacro15163, vmacro07980

Regulation (2):
vmacro06806 vmacro08010

MapMan bin: Cellular respiration > pyruvate oxidation > mitochondrial pyruvate dehydrogenase complex
Identifier: 2.2.1
Parent bin: Cellular respiration > pyruvate oxidation
Child terms with annotated genes: Cellular respiration > pyruvate oxidation > mitochondrial pyruvate dehydrogenase complex > component E1 heterodimer (5); Cellular respiration > pyruvate oxidation > mitochondrial pyruvate dehydrogenase complex > component E2 (2); Cellular respiration > pyruvate oxidation > mitochondrial pyruvate dehydrogenase complex > dihydrolipoamide dehydrogenase component E3 (2); Cellular respiration > pyruvate oxidation > mitochondrial pyruvate dehydrogenase complex > regulation (2)
